Organism: Sphingomonas melonis. Proteins placed by automatic annotation (unreviewed entries).

Other members. Genes: HD841_002625 (A0A7Y9K1E0)

Pathway: GDP-alpha-D-mannose biosynthesis (nucleotide-sugar biosynthesis) in Sphingomonas melonis.
